Arginine biosynthesis

Organism: Cannabis sativa
Source: Plant Reactome R-CSC-1119263; GO: obsolete L-arginine biosynthetic process via ornithine (GO:0042450)

Inferred computationally, by protein orthology, from the curated rice pathway; names of forms and residue numbers follow that pathway's proteins.

Parent pathway: Amino acid biosynthesis

Steps, following the curated links (steps without a link are placed after those that make their inputs):

Step 1: L-Glu converts to NAcGlu
Reaction: L-Glu + Ac-CoA → NAcGlu + CoA-SH
Takes place in: plastid stroma
Catalysed by: LOC115713575, L-glutamate N-acetyltransferase activity, acting on acetyl-CoA as donor (EC 2.3.1.1)
Where:
  L-Glu = L-glutamate(1-)
  Ac-CoA = acetyl-CoA(4-)
  NAcGlu = N-acetyl-L-glutamic acid
  CoA-SH = coenzyme A(4-)
Next: step 2

Step 2: Conversion of NAcGlu to N-acetylglutamyl phosphate
Reaction: NAcGlu + ATP → N-acetylglutamyl-phosphate + ADP
Takes place in: plastid stroma
Catalysed by: LOC115710723, acetylglutamate kinase activity (EC 2.7.2.8)
Where:
  N-acetylglutamyl-phosphate = N-acetyl-L-gamma-glutamyl phosphate
Next: step 3

Step 3: Conversion of N-acetylglutamyl phosphate to N-acetyl-L-glutamate-5-semialdehyde
Reaction: N-acetylglutamyl-phosphate + NADPH → N-acetyl-L-glutamate 5-semialdehyde + NADP+ + Pi
Takes place in: plastid stroma
Catalysed by: Homologues of N-acetyl-gamma-glutamyl-phosphate reductase, N-acetyl-gamma-glutamyl-phosphate reductase (NADP+) activity (EC 1.2.1.38)
Where:
  N-acetyl-L-glutamate 5-semialdehyde = 2-acetamido-5-oxopentanoic acid
  Homologues of N-acetyl-gamma-glutamyl-phosphate reductase = any of evm.TU.01.482, evm.TU.01.484
Next: step 4

Step 4: Conversion of L-Glu to N-acetyl-L-ornithine
Reaction: L-Glu + N-acetyl-L-glutamate 5-semialdehyde → N-acetyl-L-ornithine + 2OG
Takes place in: plastid stroma
Catalysed by: evm.TU.03.202, aspartate-semialdehyde dehydrogenase (NADP+) activity (EC 1.2.1.11)
Where:
  N-acetyl-L-ornithine = N(2)-acetyl-L-ornithine
  2OG = 2-oxoglutarate(2-)
Next: step 5, step 6

Step 5: Synthesis of L-Ornithine catalyzed by acetyltransferase
Reaction: N-acetyl-L-ornithine + L-Glu → L-Orn + NAcGlu
Takes place in: plastid stroma
Catalysed by: LOC115706623, L-glutamate N-acetyltransferase activity, acting on acetyl-L-ornithine as donor (EC 2.3.1.35)
Where:
  L-Orn = L-ornithinium(1+)

Step 6: Synthesis of L-Ornithine catalyzed by deacetylase
Reaction: N-acetyl-L-ornithine + H2O → L-Orn + CH3COO-
Takes place in: plastid stroma
Catalysed by: LOC115716471, acetylornithine deacetylase activity (EC 3.5.1.16)
Where:
  CH3COO- = acetic acid

Step 7: Conversion of L-citrulline to L-argininosuccinate
Reaction: L-Asp + L-Cit + ATP → N-(L-Arginino)succinate + PPi + adenosine 5'-monophosphate
Takes place in: plastid stroma
Catalysed by: Homologues of argininosuccinate synthase, argininosuccinate synthase activity (EC 6.3.4.5)
Where:
  L-Asp = L-aspartate(1-)
  L-Cit = L-citrulline zwitterion
  N-(L-Arginino)succinate = (N(omega)-L-arginino)succinate(1-)
  Homologues of argininosuccinate synthase = any of LOC115711280, LOC115699651

Participating genes (9): LOC115699651, LOC115706623, LOC115710723, LOC115711280, LOC115713575, LOC115716471, evm.TU.01.482, evm.TU.01.484, evm.TU.03.202